Organism: Amborella trichopoda
Source: MapMan bin assignment (PLAZA 5.0)

Genes assigned to this bin (13):
ATR0561G110, ATR0561G111, ATR0561G212, ATR0561G231, ATR0561G251, ATR0579G120, ATR0665G129, ATR0665G262, ATR0677G001, ATR0767G061, ATR0810G105, ATR0829G137, ATR1127G164

MapMan bin: Solute transport > carrier-mediated transport > MFS superfamily > anion transporter (Fabaceae-N70)
Identifier: 24.2.2.16
Parent bin: Solute transport > carrier-mediated transport > MFS superfamily
